Pentose phosphate pathway in Pseudomonas fluorescens Pf 5
Subsystem of AGORA2 Pseudomonas fluorescens Pf 5, a genome-scale metabolic model of Pseudomonas fluorescens Pf 5, version 2.01. It holds 23 reactions and 21 genes.
Reactions are grouped by the subsystem they have in other AGORA2 strains.

1. gluconate 2-dehydrogenase (acceptor), EC 1.1.99.3
   FAD + D-gluconate => 2-Dehydro-D-gluconate + FADH2  (cytoplasm)
   Genes: PFL_RS00275 or PFL_RS00270 or PFL_RS00280

2. Deoxyribokinase, EC 2.7.1.15
   ATP + 2-deoxy-D-ribose => 2-deoxy-D-ribose 5-phosphate(2-) + ADP + H+  (cytoplasm)
   Genes: PFL_RS10605

3. Sedoheptulose 1,7-bisphosphate D-glyceraldehyde-3-phosphate-lyase, EC 4.1.2.13
   Sedoheptulose 1,7-bisphosphate <=> Dihydroxyacetone phosphate + D-Erythrose 4-phosphate  (cytoplasm)
   Genes: PFL_RS29300

4. Transaldolase, EC 2.2.1.2
   Glyceraldehyde 3-phosphate + Sedoheptulose 7-phosphate <=> D-Erythrose 4-phosphate + D-Fructose 6-phosphate  (cytoplasm)
   Genes: 220664.5.2014_41.peg

5. Transketolase, EC 2.2.1.1
   D-Erythrose 4-phosphate + D-xylulose 5-phosphate(2-) <=> D-Fructose 6-phosphate + Glyceraldehyde 3-phosphate  (cytoplasm)
   Genes: 220664.5.5899_42.peg

6. 2-dehydro-3-deoxy-D-gluconate-6-phosphate, EC 4.1.2.14
   2-Dehydro-3-deoxy-D-gluconate 6-phosphate <=> Glyceraldehyde 3-phosphate + Pyruvate  (cytoplasm)
   Genes: 220664.5.4713_1.peg

7. Transketolase, EC 2.2.1.1
   alpha-D-Ribose 5-phosphate + D-xylulose 5-phosphate(2-) <=> Glyceraldehyde 3-phosphate + Sedoheptulose 7-phosphate  (cytoplasm)
   Genes: 220664.5.5899_42.peg

8. beta-D-Glucose-6-phosphateNADP+ 1-oxoreductase, EC 1.1.1.49
   beta-D-glucose 6-phosphate + NADP+ <=> 6-phospho-D-glucono-1,5-lactone + H+ + NADPH  (cytoplasm)
   Genes: 220664.5.3205_46.peg or 220664.5.4715_46.peg

9. 6-Phosphogluconolactonase, EC 3.1.1.31
   6-phospho-D-glucono-1,5-lactone + H2O => 6-Phospho-D-gluconate + H+  (cytoplasm)
   Genes: 220664.5.4714_31.peg

10. 6-phosphogluconate dehydratase, EC 4.2.1.12
   6-Phospho-D-gluconate => 2-Dehydro-3-deoxy-D-gluconate 6-phosphate + H2O  (cytoplasm)
   Genes: 220664.5.4727_2.peg

11. Phosphogluconate Dehydrogenase, EC 1.1.1.351, 1.1.1.44
   6-Phospho-D-gluconate + NADP+ => CO2 + NADPH + D-ribulose 5-phosphate(2-)  (cytoplasm)
   Genes: 220664.5.3206_18.peg

12. Ribulose 5-Phosphate 3-Epimerase, EC 5.1.3.1
   D-ribulose 5-phosphate(2-) <=> D-xylulose 5-phosphate(2-)  (cytoplasm)
   Genes: PFL_RS28550

13. Ribose-5-Phosphate Isomerase, EC 5.3.1.6
   alpha-D-Ribose 5-phosphate <=> D-ribulose 5-phosphate(2-)  (cytoplasm)
   Genes: 220664.5.6022_39.peg

14. glucose 6-phosphate dehydrogenase
   D-Glucose 6-phosphate + NADP+ => 6-phospho-D-glucono-1,5-lactone + H+ + NADPH  (cytoplasm)
   Genes: 220664.5.3205_46.peg or 220664.5.4715_46.peg

15. Glucose dehydrogenase (ubiquinone-8 as acceptor), periplasmatic
   D-glucose [periplasm] + H2O [periplasm] + Ubiquinone-8 [cytoplasm] => D-gluconate [periplasm] + H+ [periplasm] + Ubiquinol-8 [cytoplasm]

16. gluconokinase, EC 2.7.1.12
   ATP + D-gluconate => 6-Phospho-D-gluconate + ADP + H+  (cytoplasm)
   Genes: PFL_RS23220

17. beta-D-Glucose:NAD+ 1-oxoreductase, EC 1.1.1.47
   beta D-glucose + NAD+ <=> Gluconolactone + H+ + NADH  (cytoplasm)
   Genes: 220664.5.3450_16.peg or 220664.5.4199_16.peg

18. beta-D-Glucose:NADP+ 1-oxoreductase, EC 1.1.1.47
   beta D-glucose + NADP+ <=> Gluconolactone + H+ + NADPH  (cytoplasm)
   Genes: 220664.5.3450_16.peg or 220664.5.4199_16.peg

19. beta-D-Glucose:quinone 1-oxoreductase (menaquinone), irreversible
   beta D-glucose + Menaquinone 8 => Gluconolactone + Menaquinol 8  (cytoplasm)
   Genes: 220664.5.5034_17.peg

20. beta-D-Glucose:quinone 1-oxoreductase (ubiquinone), irreversible
   beta D-glucose + Ubiquinone-8 => Gluconolactone + Ubiquinol-8  (cytoplasm)
   Genes: 220664.5.5034_17.peg

21. Ribokinase, EC 2.7.1.15
   ATP + D-ribose => ADP + H+ + alpha-D-Ribose 5-phosphate  (cytoplasm)
   Genes: PFL_RS10605

22. Phosphoribosylpyrophosphate Synthetase, EC 2.7.6.1
   ATP + alpha-D-Ribose 5-phosphate <=> AMP + H+ + 5-Phospho-alpha-D-ribose 1-diphosphate  (cytoplasm)
   Genes: PFL_RS26235

23. Xylulokinase, EC 2.7.1.17
   ATP + D-xylulose => ADP + H+ + D-xylulose 5-phosphate(2-)  (cytoplasm)
   Genes: PFL_RS15545

Genes: PFL_RS00275, PFL_RS00270, PFL_RS00280, PFL_RS10605, 220664.5.4713_1.peg, 220664.5.4727_2.peg, PFL_RS29300, 220664.5.3205_46.peg, 220664.5.4715_46.peg, 220664.5.3206_18.peg, PFL_RS23220, 220664.5.3450_16.peg, 220664.5.4199_16.peg, 220664.5.5034_17.peg, 220664.5.4714_31.peg, PFL_RS26235, PFL_RS28550, 220664.5.6022_39.peg, 220664.5.2014_41.peg, 220664.5.5899_42.peg, PFL_RS15545